D-alanine biosynthesis in Sphingosinicella soli

Class: Amino-acid biosynthesis. Proteins placed by automatic annotation (unreviewed entries).

Sub-pathway: D-alanine from L-alanine
Step 1 of 1: alanine racemase (EC 5.1.1.1). Genes: GGQ98_001397 (A0A7W7B0H2)
  L-alanine = D-alanine [RHEA:20249]
